A KEGG organism pathway
Organism: Zhouia spongiae (Prokaryotes > Bacteria > Bacteroidota > Zhouia)
The steps and any description are KEGG's general ones. This genome's genes are matched to them by orthology.

[Reaction sequence 1 (genes listed for only part of it)]
1) 3-Phospho-D-glycerate => 3-Phosphonooxypyruvate. 3-Phospho-D-glycerate + NAD+ <=> 3-Phosphonooxypyruvate + NADH + H+ (R01513, EC 1.1.1.95). Catalysed by D-3-phosphoglycerate dehydrogenase / 2-oxoglutarate reductase: MQE36_06645, MQE36_13615.
2) 3-Phosphonooxypyruvate => O-Phospho-L-serine. O-Phospho-L-serine + 2-Oxoglutarate <=> 3-Phosphonooxypyruvate + L-Glutamate (R04173, EC 2.6.1.52). Catalysed by phosphoserine aminotransferase: serC (MQE36_13610).
3) O-Phospho-L-serine => L-Serine. Reaction R00582. No gene is listed for this step.

[Reaction sequence 2 (genes listed for only part of it)]
1) Formaldehyde => Glycerone. Reaction R01440. No gene is listed for this step.
2) Glycerone => Glycerone phosphate. Reaction R01011. No gene is listed for this step.
3) Glycerone phosphate <=> D-Fructose 1,6-bisphosphate. D-Fructose 1,6-bisphosphate <=> Glycerone phosphate + D-Glyceraldehyde 3-phosphate (R01068, EC 4.1.2.13). Catalysed by fructose-bisphosphate aldolase, class II: fbaA (MQE36_09440).
4) D-Fructose 1,6-bisphosphate => D-Fructose 6-phosphate. D-Fructose 1,6-bisphosphate + H2O <=> D-Fructose 6-phosphate + Orthophosphate (R00762, EC 3.1.3.11). Catalysed by fructose-1,6-bisphosphatase I: fbp (MQE36_06685).

[Further reactions]
Glycine => L-Serine. 5,10-Methylenetetrahydrofolate + Glycine + H2O <=> Tetrahydrofolate + L-Serine (R00945, EC 2.1.2.1). Catalysed by glycine hydroxymethyltransferase: MQE36_14075.
2-Phospho-D-glycerate <=> Phosphoenolpyruvate. 2-Phospho-D-glycerate <=> Phosphoenolpyruvate + H2O (R00658, EC 4.2.1.11). Catalysed by enolase 1/2/3: eno (MQE36_08855).
Phosphoenolpyruvate => Oxaloacetate. Orthophosphate + Oxaloacetate <=> H2O + Phosphoenolpyruvate + CO2 (R00345, EC 4.1.1.31). Catalysed by phosphoenolpyruvate carboxylase: MQE36_13550.
Oxaloacetate => (S)-Malate. (S)-Malate + NAD+ <=> Oxaloacetate + NADH + H+ (R00342, EC 1.1.1.37). Catalysed by malate dehydrogenase: mdh (MQE36_09230).
Coenzyme M 7-mercaptoheptanoylthreonine-phosphate heterodisulfide => Coenzyme B + Coenzyme M. Coenzyme M 7-mercaptoheptanoylthreonine-phosphate heterodisulfide + Dihydromethanophenazine <=> Coenzyme B + Coenzyme M + Methanophenazine (R04540, EC 1.8.98.1). Catalysed by heterodisulfide reductase subunit D: MQE36_15145.
Acetate <=> Acetyl phosphate. ATP + Acetate <=> ADP + Acetyl phosphate (R00315, EC 2.7.2.1). Catalysed by acetate kinase: MQE36_12945.
Acetyl phosphate <=> Acetyl-CoA. Acetyl-CoA + Orthophosphate <=> CoA + Acetyl phosphate (R00230, EC 2.3.1.8). Catalysed by phosphate acetyltransferase: pta (MQE36_12940).
Acetate <=> Acetyl-CoA. ATP + Acetate + CoA <=> AMP + Diphosphate + Acetyl-CoA (R00235, EC 6.2.1.1). Catalysed by acetyl-CoA synthetase: acs (MQE36_15315).
(2R)-3-Sulfolactate => 3-Sulfopyruvate. (2R)-3-Sulfolactate + NAD+ <=> 3-Sulfopyruvate + NADH + H+ (R07136, EC 1.1.1.37). Catalysed by malate dehydrogenase: mdh.
D-Fructose 6-phosphate => D-Fructose 1,6-bisphosphate. ATP + D-Fructose 6-phosphate <=> ADP + D-Fructose 1,6-bisphosphate (R00756, EC 2.7.1.11). Catalysed by 6-phosphofructokinase 1: pfkA (MQE36_15190).
L-Serine => 5,10-Methylenetetrahydromethanopterin. L-Serine + 5,6,7,8-Tetrahydromethanopterin <=> 5,10-Methylenetetrahydromethanopterin + Glycine + H2O (R09099, EC 2.1.2.1). Catalysed by glycine hydroxymethyltransferase: MQE36_14075.
2-Phospho-D-glycerate <=> 3-Phospho-D-glycerate (R01518, EC 5.4.2.12). Catalysed by 2,3-bisphosphoglycerate-independent phosphoglycerate mutase: gpmI (MQE36_09630).

[Compounds on the reference map, across all species]
CO2; Pyruvate; Acetyl-CoA; Acetate; Oxaloacetate; Glycine; Glyoxylate; Formate; L-Serine; Formaldehyde; Phosphoenolpyruvate; L-Tyrosine; D-Fructose 6-phosphate; Tetrahydrofolate; Glycerone phosphate; D-Glyceraldehyde 3-phosphate; Methanol; 5,10-Methylenetetrahydrofolate; (S)-Malate; Hydroxypyruvate; Glycerone; 3-Phospho-D-glycerate; D-Ribulose 5-phosphate; Methylamine; Acetyl phosphate; D-Xylulose 5-phosphate; CO; D-Glycerate; 2-Oxoadipate; D-Fructose 1,6-bisphosphate; Tyramine; Dimethylamine; Trimethylamine; Sulfoacetaldehyde; 2-Phospho-D-glycerate; Methanofuran; Coenzyme F420; Formylmethanofuran; O-Phospho-L-serine; S-Formylglutathione; N-Methyl-L-glutamate; Reduced coenzyme F420; Trimethylamine N-oxide; 5,6,7,8-Tetrahydromethanopterin; 5-Formyl-5,6,7,8-tetrahydromethanopterin; Methane; 3-Phosphonooxypyruvate; Coenzyme M; 2-(Methylthio)ethanesulfonate; 5,10-Methenyltetrahydromethanopterin; L-Malyl-CoA; 5,10-Methylenetetrahydromethanopterin; 5-Methyl-5,6,7,8-tetrahydromethanopterin; Coenzyme B; 5-Amino-6-(1-D-ribitylamino)uracil; Coenzyme M 7-mercaptoheptanoylthreonine-phosphate heterodisulfide; 3-Sulfopyruvate; D-arabino-Hex-3-ulose 6-phosphate; (2R)-O-Phospho-3-sulfolactate; (2R)-3-Sulfolactate; S-(Hydroxymethyl)glutathione; (R)-(Homo)2-citrate; 2-Oxopimelate; 2-Oxosuberate; 7-Oxoheptanoic acid; 7-Mercaptoheptanoic acid; 7-Mercaptoheptanoylthreonine; (-)-threo-Iso(homo)2-citrate; (R)-(Homo)3-citrate; (-)-threo-Iso(homo)3-citrate; 5-Methyl-H4SPT; Tetrahydrosarcinapterin; Coenzyme F420-3; Coenzyme F420-1; Coenzyme F420-0; 7,8-Didemethyl-8-hydroxy-5-deazariboflavin; (2S)-Lactyl-2-diphospho-5'-guanosine; (2S)-2-Phospholactate; cis-(Homo)2-aconitate; cis-(Homo)3-aconitate; gamma-Glutamyltyramine; (5-Formylfuran-3-yl)methyl phosphate; [5-(Aminomethyl)furan-3-yl]methyl phosphate; [5-(Aminomethyl)furan-3-yl]methyl diphosphate; (4-{4-[2-(gamma-L-Glutamylamino)ethyl]phenoxymethyl}furan-2-yl)methanamine; 5-Amino-5-(4-hydroxybenzyl)-6-(D-ribitylimino)-5,6-dihydrouracil; Dehydro coenzyme F420-0; Enolpyruvoyl-2-diphospho-5'-guanosine

Name of this pathway: Methane metabolism - Zhouia spongiae
KEGG pathway zsp00680
Class: Metabolism > Energy metabolism

Methane is metabolized principally by methanotrophs and methanogens in the global carbon cycle. Methanotrophs consume methane as the only source of carbon, while methanogens produce methane as a metabolic byproduct. Methylotrophs, which are microorganisms that can obtain energy for growth by oxidizing one-carbon compounds, such as methanol and methane, are situated between methanotrophs and methanogens. Methanogens can obtain energy for growth by converting a limited number of substrates to methane under anaerobic conditions. Three types of methanogenic pathways are known: CO2 to methane, methanol to methane, and acetate to methane. Methanogens use 2-mercaptoethanesulfonate (CoM; coenzyme M) as the terminal methyl carrier in methanogenesis and have four enzymes for CoM biosynthesis. Coenzyme B-Coenzyme M heterodisulfide reductase (Hdr), requiring for the final reaction steps of methanogenic pathway, is divided into two types: cytoplasmic HdrABC in most methanogens and membrane-bound HdrED in Methanosarcina species. In methanotrophs and methyltrophs methane is oxidized to form formaldehyde, which is at the diverging point for further oxidation to CO2 for energy source and assimilation for biosynthesis. There are three pathways that convert formaldehyde to C2 or C3 compounds: serine pathway, ribulose monophosphate pathway, and xylulose monophosphate pathway. The first two pathways are found in prokaryotes and the third is found in yeast. As a special case of methylotrophs, various amines can be used as carbon sources in trimethylamine metabolism.

[Related pathways]
Glycolysis / Gluconeogenesis; Pentose phosphate pathway; Glycine, serine and threonine metabolism; Lysine biosynthesis; Glyoxylate and dicarboxylate metabolism; Other carbon fixation pathways; Riboflavin metabolism; Folate biosynthesis; Nitrogen metabolism; Sulfur metabolism
